TRNA-queuosine biosynthesis in Bifidobacterium criceti

Class: tRNA modification. Proteins placed by automatic annotation (unreviewed entries).

Member: tRNA-guanosine(34) preQ1 transglycosylase (EC 2.4.2.29). Genes: tgt (B1526_0873, A0A2A2EG71)
  7-aminomethyl-7-carbaguanine + guanosine(34) in tRNA = 7-aminomethyl-7-carbaguanosine(34) in tRNA + guanine [RHEA:24104]
